Organism: Beta vulgaris
Source: MapMan bin assignment (PLAZA 5.0)

Genes assigned to this bin (3):
- EL10Ac5g10963
- EL10Ac9g22512
- EL10Ac9g22633

MapMan bin: Lipid metabolism > lipid trafficking > fatty acid transporter (ABCA)
Identifier: 5.8.5
Parent bin: Lipid metabolism > lipid trafficking
